Organism: Deinococcus proteolyticus MRP. Proteins placed by automatic annotation (unreviewed entries).

Member: UDP-glucose 4-epimerase (EC 5.1.3.2). Genes: Deipr_1911 (F0RMA6), Deipr_2580 (F0RQY5)
  UDP-alpha-D-glucose = UDP-alpha-D-galactose [RHEA:22168]

Pathway: galactose metabolism (carbohydrate metabolism) in Deinococcus proteolyticus MRP.
